Cell cycle organisation > mitosis and meiosis > meiotic recombination > meiotic crossover > FIGL1-FLIP meiotic crossover regulator complex > ATPase component FIGL1
Oryza sativa ssp. japonica, MapMan bin assignment (PLAZA 5.0)

Identifier: 13.3.5.5.5.1
Parent bin: Cell cycle organisation > mitosis and meiosis > meiotic recombination > meiotic crossover > FIGL1-FLIP meiotic crossover regulator complex

Genes assigned to this bin (1):
- LOC9271031 (ATPase family AAA domain-containing protein FIGL1)
